Organism: Solanum lycopersicum
Source: MapMan bin assignment (PLAZA 5.0)

Genes assigned to this bin (6):
LOC101246905, LOC101252196, LOC101260244, LOC101263796, Solyc04g007650.4, Solyc11g013830.2

MapMan bin: Multi-process regulation > phosphatidylinositol and inositol phosphate system > biosynthesis > phosphatidylinositol kinase activities > phosphatidylinositol 3-phosphate 5-kinase (FAB1)
Identifier: 27.5.1.4.4
Parent bin: Multi-process regulation > phosphatidylinositol and inositol phosphate system > biosynthesis > phosphatidylinositol kinase activities
